Vitamin B6 metabolism - Cytobacillus pseudoceanisediminis
KEGG pathway cpss00750
Organism: Cytobacillus pseudoceanisediminis (Prokaryotes > Bacteria > Bacilli > Cytobacillus)
Derived from the reference map by orthology, which does not show that the pathway is active here.
Only part of this genome's gene assignments is listed here.
Class: Metabolism > Metabolism of cofactors and vitamins

Reactions:
2-Oxo-3-hydroxy-4-phosphobutanoate <=> O-Phospho-4-hydroxy-L-threonine. O-Phospho-4-hydroxy-L-threonine + 2-Oxoglutarate <=> 2-Oxo-3-hydroxy-4-phosphobutanoate + L-Glutamate (R05085, EC 2.6.1.52). Catalysed by phosphoserine aminotransferase: serC (M5V91_14770).
D-Ribose 5-phosphate + D-Glyceraldehyde 3-phosphate + L-Glutamine => Pyridoxal phosphate. D-Ribose 5-phosphate + D-Glyceraldehyde 3-phosphate + L-Glutamine <=> Pyridoxal phosphate + L-Glutamate + 3 H2O + Orthophosphate (R10089, EC 4.3.3.6). Catalysed by pyridoxal 5'-phosphate synthase pdxS subunit: pdxS (M5V91_22130); pyridoxal 5'-phosphate synthase pdxT subunit: pdxT (M5V91_22125).
O-Phospho-4-hydroxy-L-threonine => 4-Hydroxy-L-threonine. O-Phospho-4-hydroxy-L-threonine + H2O <=> 4-Hydroxy-L-threonine + Orthophosphate (R05086, EC 4.2.3.1). Catalysed by threonine synthase: thrC (M5V91_25610).
Pyridoxal => Pyridoxal phosphate. ATP + Pyridoxal <=> ADP + Pyridoxal phosphate (R00174, EC 2.7.1.35). Catalysed by pyridoxine kinase: pdxK (M5V91_22925).
Pyridoxine => Pyridoxine phosphate. ATP + Pyridoxine <=> ADP + Pyridoxine phosphate (R01909, EC 2.7.1.35). Catalysed by pyridoxine kinase: pdxK.
Pyridoxamine => Pyridoxamine phosphate. ATP + Pyridoxamine <=> ADP + Pyridoxamine phosphate (R02493, EC 2.7.1.35). Catalysed by pyridoxine kinase: pdxK.

Modules complete in this genome:
Pyridoxal phosphate biosynthesis, R5P + glyceraldehyde-3P + glutamine => pyridoxal-P (M00916)
